Organism: Dyadobacter psychrotolerans. Proteins placed by automatic annotation (unreviewed entries).

Other members. Genes: nirB (E0F88_04705, A0A4R5E0R5)

Pathway: nitrate reduction (assimilation) (nitrogen metabolism) in Dyadobacter psychrotolerans.
